Organism: Aspergillus caelatus. Proteins placed by automatic annotation (unreviewed entries).

Sub-pathway: isopentenyl diphosphate from 1-deoxy-D-xylulose 5-phosphate
Step 4 of 6: 2-C-methyl-D-erythritol 2,4-cyclodiphosphate synthase (EC 4.6.1.12). Genes: BDV27DRAFT_157268 (A0A5N7A5E1)
  4-CDP-2-C-methyl-D-erythritol 2-phosphate = 2-C-methyl-D-erythritol 2,4-cyclic diphosphate + CMP [RHEA:23864]

Pathway: isopentenyl diphosphate biosynthesis via DXP pathway (isoprenoid biosynthesis) in Aspergillus caelatus.
